Styrene degradation - Stenotrophomonas muris
KEGG pathway smud00643
Organism: Stenotrophomonas muris (Prokaryotes > Bacteria > other Gammaproteobacteria > Stenotrophomonas)
Projected from a reference pathway through KEGG orthologs, so not all of it need apply to this organism.
Only part of this genome's gene assignments is listed here.
Class: Metabolism > Xenobiotics biodegradation and metabolism

[Reactions]
Homogentisate => 4-Maleylacetoacetate. Homogentisate + Oxygen <=> 4-Maleylacetoacetate (R02519, EC 1.13.11.5). Catalysed by homogentisate 1,2-dioxygenase: hmgA (ACUVWM_19635).
4-Maleylacetoacetate <=> 4-Fumarylacetoacetate (R03181, EC 5.2.1.2). Catalysed by maleylacetoacetate isomerase: maiA (ACUVWM_02670).
